# Nucleotide metabolism > purines > catabolism > allantoate amidohydrolase (AAH)

Organism: Lupinus albus
Source: MapMan bin assignment (PLAZA 5.0)

Genes assigned to this bin (2):
- Lalb_Chr15g0083721
- Lalb_Chr18g0052051

Identifier: 6.1.5.8
Parent bin: Nucleotide metabolism > purines > catabolism
